Organism: Pleomassaria siparia CBS 279.74. Proteins placed by automatic annotation (unreviewed entries).

Sub-pathway: L-histidine from 5-phospho-alpha-D-ribose 1-diphosphate
Step 1 of 9: ATP phosphoribosyltransferase (EC 2.4.2.17). Genes: K504DRAFT_377384 (A0A6G1KC23)
  1-(5-phospho-beta-D-ribosyl)-ATP + diphosphate = 5-phospho-alpha-D-ribose 1-diphosphate + ATP [RHEA:18473]
Step 3 of 9: phosphoribosyl-AMP cyclohydrolase (EC 3.5.4.19); phosphoribosyl-ATP diphosphatase (EC 3.6.1.31); histidinol dehydrogenase (EC 1.1.1.23). Genes: K504DRAFT_458702 (A0A6G1K3T0)
  1-(5-phospho-beta-D-ribosyl)-5'-AMP + H2O = 1-(5-phospho-beta-D-ribosyl)-5-[(5-phospho-beta-D-ribosylamino)methylideneamino]imidazole-4-carboxamide [RHEA:20049]
  1-(5-phospho-beta-D-ribosyl)-ATP + H2O = 1-(5-phospho-beta-D-ribosyl)-5'-AMP + diphosphate + H(+) [RHEA:22828]
  L-histidinol + 2 NAD(+) + H2O = L-histidine + 2 NADH + 3 H(+) [RHEA:20641]
Step 4 of 9: 1-(5-phosphoribosyl)-5-[(5-phosphoribosylamino)methylideneamino]imidazole-4-carboxamide isomerase (EC 5.3.1.16). Genes: K504DRAFT_457195 (A0A6G1KQX2)
  1-(5-phospho-beta-D-ribosyl)-5-[(5-phospho-beta-D-ribosylamino)methylideneamino]imidazole-4-carboxamide = 5-[(5-phospho-1-deoxy-D-ribulos-1-ylimino)methylamino]-1-(5-phospho-beta-D-ribosyl)imidazole-4-carboxamide [RHEA:15469]
Step 5 of 9: imidazole glycerol-phosphate synthase (EC 4.3.2.10); glutaminase (EC 3.5.1.2). Genes: K504DRAFT_465564 (A0A6G1KFZ6)
  5-[(5-phospho-1-deoxy-D-ribulos-1-ylimino)methylamino]-1-(5-phospho-beta-D-ribosyl)imidazole-4-carboxamide + L-glutamine = D-erythro-1-(imidazol-4-yl)glycerol 3-phosphate + 5-amino-1-(5-phospho-beta-D-ribosyl)imidazole-4-carboxamide + L-glutamate + H(+) [RHEA:24793]
  L-glutamine + H2O = L-glutamate + NH4(+) [RHEA:15889]
Step 6 of 9: imidazoleglycerol-phosphate dehydratase (EC 4.2.1.19). Genes: K504DRAFT_457541 (A0A6G1KR94)
  D-erythro-1-(imidazol-4-yl)glycerol 3-phosphate = 3-(imidazol-4-yl)-2-oxopropyl phosphate + H2O [RHEA:11040]
Step 8 of 9: histidinol-phosphatase (EC 3.1.3.15). Genes: K504DRAFT_448661 (A0A6G1JZB5)
  L-histidinol phosphate + H2O = L-histidinol + phosphate [RHEA:14465]

Pathway: L-histidine biosynthesis (amino-acid biosynthesis) in Pleomassaria siparia CBS 279.74.
